Organism: Pseudoclavibacter caeni. Proteins placed by automatic annotation (unreviewed entries).

Sub-pathway: S-adenosyl-L-methionine from L-methionine
Step 1 of 1: methionine adenosyltransferase (EC 2.5.1.6). Genes: metK (F8O02_03390, A0A7C8BPA8)
  L-methionine + ATP + H2O = S-adenosyl-L-methionine + phosphate + diphosphate [RHEA:21080]

Pathway: S-adenosyl-L-methionine biosynthesis (amino-acid biosynthesis) in Pseudoclavibacter caeni.
